Pathway: Purine metabolism - Trematomus bernacchii (emerald rockcod)
KEGG pathway tben00230
Organism: Trematomus bernacchii (emerald rockcod) (Eukaryotes > Animals > Fishes > other Teleostei)
Projected from a reference pathway through KEGG orthologs, so not all of it need apply to this organism.
Class: Metabolism > Nucleotide metabolism

De novo purine biosynthesis, PRPP + glutamine => IMP (module M00048, complete in this genome):
1. 5-Phospho-alpha-D-ribose 1-diphosphate + L-Glutamine => 5-Phosphoribosylamine. 5-Phosphoribosylamine + Diphosphate + L-Glutamate <=> L-Glutamine + 5-Phospho-alpha-D-ribose 1-diphosphate + H2O (R01072, EC 2.4.2.14). Catalysed by amidophosphoribosyltransferase: ppat (117495071).
2. 5-Phosphoribosylamine => 5'-Phosphoribosylglycinamide. ATP + 5-Phosphoribosylamine + Glycine <=> ADP + Orthophosphate + 5'-Phosphoribosylglycinamide (R04144, EC 6.3.4.13). Catalysed by phosphoribosylamine--glycine ligase / phosphoribosylglycinamide formyltransferase / phosphoribosylformylglycinamidine cyclo-ligase: gart (117499100).
3. 5'-Phosphoribosylglycinamide => 5'-Phosphoribosyl-N-formylglycinamide. 10-Formyltetrahydrofolate + 5'-Phosphoribosylglycinamide <=> Tetrahydrofolate + 5'-Phosphoribosyl-N-formylglycinamide (R04325, EC 2.1.2.2). Catalysed by phosphoribosylamine--glycine ligase / phosphoribosylglycinamide formyltransferase / phosphoribosylformylglycinamidine cyclo-ligase: gart.
4. 5'-Phosphoribosyl-N-formylglycinamide => 2-(Formamido)-N1-(5'-phosphoribosyl)acetamidine. ATP + 5'-Phosphoribosyl-N-formylglycinamide + L-Glutamine + H2O <=> ADP + Orthophosphate + 2-(Formamido)-N1-(5'-phosphoribosyl)acetamidine + L-Glutamate (R04463, EC 6.3.5.3). Catalysed by phosphoribosylformylglycinamidine synthase: pfas (117495571).
5. 2-(Formamido)-N1-(5'-phosphoribosyl)acetamidine => Aminoimidazole ribotide. ATP + 2-(Formamido)-N1-(5'-phosphoribosyl)acetamidine <=> ADP + Orthophosphate + Aminoimidazole ribotide (R04208, EC 6.3.3.1). Catalysed by phosphoribosylamine--glycine ligase / phosphoribosylglycinamide formyltransferase / phosphoribosylformylglycinamidine cyclo-ligase: gart.
6. Aminoimidazole ribotide => 5-Carboxyamino-1-(5-phospho-D-ribosyl)imidazole. Reaction R07404. No gene is listed for this step.
7. 5-Carboxyamino-1-(5-phospho-D-ribosyl)imidazole <=> 1-(5-Phospho-D-ribosyl)-5-amino-4-imidazolecarboxylate. Reaction R07405. No gene is listed for this step.
  Alternative to steps 6-7: Aminoimidazole ribotide <=> 1-(5-Phospho-D-ribosyl)-5-amino-4-imidazolecarboxylate. 1-(5-Phospho-D-ribosyl)-5-amino-4-imidazolecarboxylate <=> Aminoimidazole ribotide + CO2 (R04209, EC 4.1.1.21). Catalysed by phosphoribosylaminoimidazole carboxylase / phosphoribosylaminoimidazole-succinocarboxamide synthase: paics (117495070).
8. 1-(5-Phospho-D-ribosyl)-5-amino-4-imidazolecarboxylate <=> 1-(5'-Phosphoribosyl)-5-amino-4-(N-succinocarboxamide)-imidazole. ATP + 1-(5-Phospho-D-ribosyl)-5-amino-4-imidazolecarboxylate + L-Aspartate <=> ADP + Orthophosphate + 1-(5'-Phosphoribosyl)-5-amino-4-(N-succinocarboxamide)-imidazole (R04591, EC 6.3.2.6). Catalysed by phosphoribosylaminoimidazole carboxylase / phosphoribosylaminoimidazole-succinocarboxamide synthase: paics.
9. 1-(5'-Phosphoribosyl)-5-amino-4-(N-succinocarboxamide)-imidazole <=> 1-(5'-Phosphoribosyl)-5-amino-4-imidazolecarboxamide. 1-(5'-Phosphoribosyl)-5-amino-4-(N-succinocarboxamide)-imidazole <=> Fumarate + 1-(5'-Phosphoribosyl)-5-amino-4-imidazolecarboxamide (R04559, EC 4.3.2.2). Catalysed by adenylosuccinate lyase: adsl (117493126).
10. 1-(5'-Phosphoribosyl)-5-amino-4-imidazolecarboxamide => 1-(5'-Phosphoribosyl)-5-formamido-4-imidazolecarboxamide. 10-Formyltetrahydrofolate + 1-(5'-Phosphoribosyl)-5-amino-4-imidazolecarboxamide <=> Tetrahydrofolate + 1-(5'-Phosphoribosyl)-5-formamido-4-imidazolecarboxamide (R04560, EC 2.1.2.3). Catalysed by phosphoribosylaminoimidazolecarboxamide formyltransferase / IMP cyclohydrolase: atic (117471801).
11. 1-(5'-Phosphoribosyl)-5-formamido-4-imidazolecarboxamide <=> IMP. IMP + H2O <=> 1-(5'-Phosphoribosyl)-5-formamido-4-imidazolecarboxamide (R01127, EC 3.5.4.10). Catalysed by phosphoribosylaminoimidazolecarboxamide formyltransferase / IMP cyclohydrolase: atic.

Adenine ribonucleotide degradation, AMP => Urate (module M00958, complete in this genome):
1. AMP => IMP. AMP + H2O <=> IMP + Ammonia (R00181, EC 3.5.4.6). Catalysed by AMP deaminase: ampd3a (117471665), 117489521, ampd1 (117493985), ampd2b (117494536), ampd3b (117497235).
2. IMP => Inosine. IMP + H2O <=> Inosine + Orthophosphate (R01126, EC 3.1.3.5). Catalysed by 5'-nucleotidase: 117470835, nt5c2b (117474711), nt5c2l1 (117476257), nt5c1aa (117482840), nt5c2a (117483585), 117484598, 117486963, 117494539; 5'-nucleotidase: 117477218, 117498807.
3. From the substrate of step 1: AMP => Adenosine. AMP + H2O <=> Adenosine + Orthophosphate (R00183, EC 3.1.3.5). Catalysed by 5'-nucleotidase: 117470835, nt5c2b, nt5c2l1, nt5c1aa, nt5c2a, 117484598, 117486963, 117494539; 5'-nucleotidase: 117477218, 117498807.
4. Adenosine => Inosine. Adenosine + H2O <=> Inosine + Ammonia (R01560, EC 3.5.4.4). Catalysed by adenosine deaminase: ada (117483575); adenosine deaminase CECR1: ada2b (117484903), ada2a (117491676).
5. Inosine <=> Hypoxanthine. Inosine + Orthophosphate <=> Hypoxanthine + alpha-D-Ribose 1-phosphate (R01863, EC 2.4.2.1). Catalysed by purine-nucleoside phosphorylase: pnp4a (117489890), pnp6 (117491889), pnp5a (117497976), 117500075.
6. Hypoxanthine => Xanthine. Hypoxanthine + NAD+ + H2O <=> Xanthine + NADH + H+ (R01768, EC 1.17.1.4). Catalysed by xanthine dehydrogenase/oxidase: 117475733. Alternatively: Hypoxanthine + Oxygen + H2O <=> Xanthine + Hydrogen peroxide (R01769, EC 1.17.3.2). Catalysed by xanthine dehydrogenase/oxidase: 117475733.
7. Xanthine => Urate. Xanthine + NAD+ + H2O <=> Urate + NADH + H+ (R02103, EC 1.17.1.4). Catalysed by xanthine dehydrogenase/oxidase: 117475733. Alternatively: Xanthine + H2O + Oxygen <=> Urate + Hydrogen peroxide (R02107, EC 1.17.3.2). Catalysed by xanthine dehydrogenase/oxidase: 117475733.

Purine degradation, xanthine => urea (module M00546, complete in this genome):
1. Xanthine => Urate. Reaction R02103 (117475733), as in step 7 of module M00958. Alternatively: Reaction R02107 (117475733), as in step 7 of module M00958.
2. Urate => 5-Hydroxyisourate. Urate + Oxygen + H2O <=> 5-Hydroxyisourate + Hydrogen peroxide (R02106, EC 1.7.3.3). Catalysed by urate oxidase: uox (117495555).
3. 5-Hydroxyisourate => 5-Hydroxy-2-oxo-4-ureido-2,5-dihydro-1H-imidazole-5-carboxylate. 5-Hydroxyisourate + H2O <=> 5-Hydroxy-2-oxo-4-ureido-2,5-dihydro-1H-imidazole-5-carboxylate (R06601, EC 3.5.2.17). Catalysed by 5-hydroxyisourate hydrolase: 117471581, 117479831.
4. 5-Hydroxy-2-oxo-4-ureido-2,5-dihydro-1H-imidazole-5-carboxylate => (S)-Allantoin. 5-Hydroxy-2-oxo-4-ureido-2,5-dihydro-1H-imidazole-5-carboxylate <=> (S)-Allantoin + CO2 (R06604, EC 4.1.1.97). Catalysed by 2-oxo-4-hydroxy-4-carboxy-5-ureidoimidazoline decarboxylase: urad (117494327).
5. (S)-Allantoin <=> Allantoate. (S)-Allantoin + H2O <=> Allantoate (R02425, EC 3.5.2.5). Catalysed by allantoinase: zgc:103559 (117491068).
6. Allantoate <=> Urea. Allantoate + H2O <=> (S)-Ureidoglycolate + Urea (R02422, EC 3.5.3.4). Catalysed by allantoicase: allc (117470652).

Adenine ribonucleotide biosynthesis, IMP => ADP,ATP (module M00049, complete in this genome):
1. IMP => N6-(1,2-Dicarboxyethyl)-AMP. GTP + IMP + L-Aspartate <=> GDP + Orthophosphate + N6-(1,2-Dicarboxyethyl)-AMP (R01135, EC 6.3.4.4). Catalysed by adenylosuccinate synthase: adss1 (117477281), adss2 (117499750), adss2l (117499752).
2. N6-(1,2-Dicarboxyethyl)-AMP => AMP. N6-(1,2-Dicarboxyethyl)-AMP <=> Fumarate + AMP (R01083, EC 4.3.2.2). Catalysed by adenylosuccinate lyase: adsl.
3. AMP <=> ADP. ATP + AMP <=> 2 ADP (R00127, EC 2.7.4.3). Catalysed by adenylate kinase: ak1 (117476424), ak2 (117478120), ak8 (117485204), 117486061, ak7b (117486332), ak4 (117495714), ak5 (117500320); adenylate kinase: ak6 (117472792); adenylate/nucleoside-diphosphate kinase: ak9 (117493263). Alternatively: Nucleoside triphosphate + AMP <=> NDP + ADP (R00333, EC 2.7.4.10). Catalysed by nucleoside-triphosphate--adenylate kinase: ak3 (117476412).
4. ADP <=> ATP. ATP + NDP <=> ADP + Nucleoside triphosphate (R00331, EC 2.7.4.6). Catalysed by nucleoside-diphosphate kinase: 117484704, nme3 (117492190), nme4 (117492662), 117493553, nme6 (117493571), nme7 (117497724); adenylate/nucleoside-diphosphate kinase: ak9.

Guanine ribonucleotide biosynthesis, IMP => GDP,GTP (module M00050, complete in this genome):
1. IMP => Xanthosine 5'-phosphate. IMP + NAD+ + H2O <=> Xanthosine 5'-phosphate + NADH + H+ (R01130, EC 1.1.1.205). Catalysed by IMP dehydrogenase: impdh1b (117484898), impdh1a (117491217), impdh2 (117494522).
2. Xanthosine 5'-phosphate => GMP. ATP + Xanthosine 5'-phosphate + Ammonia <=> AMP + Diphosphate + GMP (R01230, EC 6.3.5.2). Catalysed by GMP synthase (glutamine-hydrolysing): gmps (117470034). Alternatively: ATP + Xanthosine 5'-phosphate + L-Glutamine + H2O <=> AMP + Diphosphate + GMP + L-Glutamate (R01231, EC 6.3.5.2). Catalysed by GMP synthase (glutamine-hydrolysing): gmps.
3. GMP <=> GDP. ATP + GMP <=> ADP + GDP (R00332, EC 2.7.4.8). Catalysed by guanylate kinase: guk1a (117488676).
4. GDP <=> GTP. ATP + GDP <=> ADP + GTP (R00330, EC 2.7.4.6). Catalysed by nucleoside-diphosphate kinase: 117484704, nme3, nme4, 117493553, nme6, nme7; adenylate/nucleoside-diphosphate kinase: ak9.

Guanine ribonucleotide degradation, GMP => Urate (module M00959, complete in this genome):
1. GMP => Guanosine. GMP + H2O <=> Guanosine + Orthophosphate (R01227, EC 3.1.3.5). Catalysed by 5'-nucleotidase: 117470835, nt5c2b, nt5c2l1, nt5c1aa, nt5c2a, 117484598, 117486963, 117494539; 5'-nucleotidase: 117477218, 117498807.
2. Guanosine <=> Guanine. Guanosine + Orthophosphate <=> Guanine + alpha-D-Ribose 1-phosphate (R02147, EC 2.4.2.1). Catalysed by purine-nucleoside phosphorylase: pnp4a, pnp6, pnp5a, 117500075.
3. Guanine => Xanthine. Guanine + H2O <=> Xanthine + Ammonia (R01676, EC 3.5.4.3). Catalysed by guanine deaminase: gda (117496855).
4. Xanthine => Urate. Reaction R02103 (117475733), as in step 7 of module M00958. Alternatively: Reaction R02107 (117475733), as in step 7 of module M00958.

Deoxyribonucleotide biosynthesis, ADP/GDP/CDP/UDP => dATP/dGTP/dCTP/dUTP (module M00053, complete in this genome):
1. ADP => dADP. dADP + Thioredoxin disulfide + H2O <=> Thioredoxin + ADP (R02017, EC 1.17.4.1). Catalysed by ribonucleoside-diphosphate reductase subunit M1: 117470256, 117499531; ribonucleoside-diphosphate reductase subunit M2: rrm2b (117478360), 117498761, 117498768.
2. dADP <=> dATP. ATP + dADP <=> ADP + dATP (R01137, EC 2.7.4.6). Catalysed by nucleoside-diphosphate kinase: 117484704, nme3, nme4, 117493553, nme6, nme7; adenylate/nucleoside-diphosphate kinase: ak9.
3. New starting compound: GDP => dGDP. dGDP + Thioredoxin disulfide + H2O <=> GDP + Thioredoxin (R02019, EC 1.17.4.1). Catalysed by ribonucleoside-diphosphate reductase subunit M1: 117470256, 117499531; ribonucleoside-diphosphate reductase subunit M2: rrm2b, 117498761, 117498768.
4. dGDP <=> dGTP. ATP + dGDP <=> ADP + dGTP (R01857, EC 2.7.4.6). Catalysed by nucleoside-diphosphate kinase: 117484704, nme3, nme4, 117493553, nme6, nme7; adenylate/nucleoside-diphosphate kinase: ak9.
5. New starting compound: CDP => dCDP. dCDP + Thioredoxin disulfide + H2O <=> Thioredoxin + CDP (R02024, EC 1.17.4.1). Catalysed by ribonucleoside-diphosphate reductase subunit M1: 117470256, 117499531; ribonucleoside-diphosphate reductase subunit M2: rrm2b, 117498761, 117498768.
6. dCDP => dCTP. ATP + dCDP <=> ADP + dCTP (R02326, EC 2.7.4.6). Catalysed by nucleoside-diphosphate kinase: 117484704, nme3, nme4, 117493553, nme6, nme7; adenylate/nucleoside-diphosphate kinase: ak9.
7. New starting compound: UDP => dUDP. dUDP + Thioredoxin disulfide + H2O <=> Thioredoxin + UDP (R02018, EC 1.17.4.1). Catalysed by ribonucleoside-diphosphate reductase subunit M1: 117470256, 117499531; ribonucleoside-diphosphate reductase subunit M2: rrm2b, 117498761, 117498768.
8. dUDP => dUTP. ATP + dUDP <=> ADP + dUTP (R02331, EC 2.7.4.6). Catalysed by nucleoside-diphosphate kinase: 117484704, nme3, nme4, 117493553, nme6, nme7; adenylate/nucleoside-diphosphate kinase: ak9.

Further reactions:
  D-Ribose 5-phosphate => 5-Phospho-alpha-D-ribose 1-diphosphate. ATP + D-Ribose 5-phosphate <=> AMP + 5-Phospho-alpha-D-ribose 1-diphosphate (R01049, EC 2.7.6.1). Catalysed by ribose-phosphate pyrophosphokinase: prps1b (117475120), 117499141.
  1-(5'-Phosphoribosyl)-5-amino-4-imidazolecarboxamide <=> 5-Amino-4-imidazolecarboxyamide. 1-(5'-Phosphoribosyl)-5-amino-4-imidazolecarboxamide + Diphosphate <=> 5-Amino-4-imidazolecarboxyamide + 5-Phospho-alpha-D-ribose 1-diphosphate (R04378, EC 2.4.2.7). Catalysed by adenine phosphoribosyltransferase: aprt (117475426).
  Hypoxanthine => IMP. IMP + Diphosphate <=> Hypoxanthine + 5-Phospho-alpha-D-ribose 1-diphosphate (R01132, EC 2.4.2.8). Catalysed by hypoxanthine phosphoribosyltransferase: hprt1 (117475126), hprt1l (117491682).
  Adenine <=> Deoxyadenosine. Deoxyadenosine + Orthophosphate <=> Adenine + 2-Deoxy-D-ribose 1-phosphate (R02557, EC 2.4.2.1). Catalysed by purine-nucleoside phosphorylase: pnp4a, pnp6, pnp5a, 117500075.
  Deoxyadenosine => dAMP. ATP + Deoxyadenosine <=> ADP + dAMP (R02089, EC 2.7.1.76). Catalysed by deoxycitidine/deoxyadenosine/deoxyguanosine kinase: dck (117476455).
  dAMP <=> dADP. ATP + dAMP <=> ADP + dADP (R01547, EC 2.7.4.3). Catalysed by adenylate kinase: ak1, ak2, ak8, 117486061, ak7b, ak4, ak5; adenylate kinase: ak6; adenylate/nucleoside-diphosphate kinase: ak9.
  dAMP <=> Deoxyadenosine. dAMP + H2O <=> Deoxyadenosine + Orthophosphate (R02088, EC 3.1.3.5, 3.1.3.89). Catalysed by 5'-nucleotidase: 117470835, nt5c2b, nt5c2l1, nt5c1aa, nt5c2a, 117484598, 117486963, 117494539; 5'-deoxynucleotidase: hddc2 (117492578); 5'-nucleotidase: 117477218, 117498807.
  Deoxyadenosine => Deoxyinosine. Deoxyadenosine + H2O <=> Deoxyinosine + Ammonia (R02556, EC 3.5.4.4). Catalysed by adenosine deaminase: ada; adenosine deaminase CECR1: ada2b, ada2a.
  Deoxyinosine <=> Hypoxanthine. Deoxyinosine + Orthophosphate <=> Hypoxanthine + 2-Deoxy-D-ribose 1-phosphate (R02748, EC 2.4.2.1). Catalysed by purine-nucleoside phosphorylase: pnp4a, pnp6, pnp5a, 117500075.
  Adenine => 8-Hydroxyadenine. Adenine + NAD+ + H2O <=> 8-Hydroxyadenine + NADH + H+ (R12987, EC 1.17.1.4). Catalysed by xanthine dehydrogenase/oxidase: 117475733.
  8-Hydroxyadenine => 2,8-Dihydroxyadenine. 8-Hydroxyadenine + NAD+ + H2O <=> 2,8-Dihydroxyadenine + NADH + H+ (R12988, EC 1.17.1.4). Catalysed by xanthine dehydrogenase/oxidase: 117475733.
  8-Hydroxyadenine => 2,8-Dihydroxyadenine. 8-Hydroxyadenine + H2O + Oxygen <=> 2,8-Dihydroxyadenine + Hydrogen peroxide (R12990, EC 1.17.3.2). Catalysed by xanthine dehydrogenase/oxidase: 117475733.
  Adenine => 8-Hydroxyadenine. Adenine + H2O + Oxygen <=> 8-Hydroxyadenine + Hydrogen peroxide (R12989, EC 1.17.3.2). Catalysed by xanthine dehydrogenase/oxidase: 117475733.
  AMP <=> Adenine. AMP + Diphosphate <=> Adenine + 5-Phospho-alpha-D-ribose 1-diphosphate (R00190, EC 2.4.2.7). Catalysed by adenine phosphoribosyltransferase: aprt.
  Adenosine <=> AMP. ATP + Adenosine <=> ADP + AMP (R00185, EC 2.7.1.20). Catalysed by adenosine kinase: adkb (117474110), adka (117499478).
  Adenosine <=> Adenine. Adenosine + Orthophosphate <=> Adenine + alpha-D-Ribose 1-phosphate (R01561, EC 2.4.2.1). Catalysed by purine-nucleoside phosphorylase: pnp4a, pnp6, pnp5a, 117500075.
  Xanthine => Xanthosine 5'-phosphate. Xanthosine 5'-phosphate + Diphosphate <=> Xanthine + 5-Phospho-alpha-D-ribose 1-diphosphate (R02142, EC 2.4.2.8). Catalysed by hypoxanthine phosphoribosyltransferase: hprt1, hprt1l.
  Xanthosine 5'-phosphate => Xanthosine. Xanthosine 5'-phosphate + H2O <=> Xanthosine + Orthophosphate (R02719, EC 3.1.3.5). Catalysed by 5'-nucleotidase: 117470835, nt5c2b, nt5c2l1, nt5c1aa, nt5c2a, 117484598, 117486963, 117494539; 5'-nucleotidase: 117477218, 117498807.
  Xanthosine <=> Xanthine. Xanthosine + Orthophosphate <=> Xanthine + alpha-D-Ribose 1-phosphate (R02297, EC 2.4.2.1). Catalysed by purine-nucleoside phosphorylase: pnp4a, pnp6, pnp5a, 117500075.
  ADP => AMP. ADP + H2O <=> AMP + Orthophosphate (R00122, EC 3.6.1.5). Catalysed by apyrase: entpd1 (117473650), entpd3 (117480637).
  P1,P4-Bis(5'-adenosyl)tetraphosphate => ATP. P1,P4-Bis(5'-adenosyl)tetraphosphate + H2O <=> ATP + AMP (R00184, EC 3.6.1.17). Catalysed by bis(5'-nucleosidyl)-tetraphosphatase: nudt2 (117475571).
  ATP => ADP. ATP + H2O <=> ADP + Orthophosphate (R00086, EC 3.6.1.15, 3.6.1.5, 3.6.1.-). Catalysed by adenosinetriphosphatase: 117479062; apyrase: entpd1, entpd3; nucleoside-triphosphatase: ntpcr (117499438).
  ATP => AMP. ATP + H2O <=> AMP + Diphosphate (R00087, EC 3.6.1.9). Catalysed by ectonucleotide pyrophosphatase/phosphodiesterase family member 1/3: 117477537, enpp1 (117486896).
  ATP => 3',5'-Cyclic AMP. ATP <=> 3',5'-Cyclic AMP + Diphosphate (R00089, EC 4.6.1.1). Catalysed by adenylate cyclase 1: 117489047, adcy1a (117495927); adenylate cyclase 2: adcy2b (117478365), adcy2a (117480716); adenylate cyclase 3: adcy3a (117470747), 117493182; adenylate cyclase 5: adcy5 (117495159); adenylate cyclase 6: 117479566, 117494413; adenylate cyclase 7: adcy7 (117496670); adenylate cyclase 8: adcy8 (117487284), si:dkey-206f10.1 (117493083); adenylate cyclase 9: adcy9a (117474577), 117492576.
  3',5'-Cyclic AMP => AMP. 3',5'-Cyclic AMP + H2O <=> AMP (R00191, EC 3.1.4.17, 3.1.4.53). Catalysed by cAMP-specific phosphodiesterase 4: pde4d (117472668), 117481576, pde4ca (117488457), 117488561, pde4a (117492354), pde4ba (117495287), 117495749; cGMP-inhibited 3',5'-cyclic phosphodiesterase B: pde3b (117471359); dual 3',5'-cyclic-AMP and -GMP phosphodiesterase 11: pde11al (117480140), pde11a (117481261); calcium/calmodulin-dependent 3',5'-cyclic nucleotide phosphodiesterase: pde1cb (117482542), 117489803, pde1ca (117496963); cGMP-dependent 3',5'-cyclic phosphodiesterase: pde2a (117470448); high affinity cAMP-specific 3',5'-cyclic phosphodiesterase 7: 117493384, pde7a (117498681); high affinity cAMP-specific and IBMX-insensitive 3',5'-cyclic phosphodiesterase 8: pde8a (117471693), pde8b (117476721); cAMP and cAMP-inhibited cGMP 3',5'-cyclic phosphodiesterase 10: pde10a (117499644); cGMP-inhibited 3',5'-cyclic phosphodiesterase A: 117470539, 117494997.
  GMP => IMP. IMP + Ammonia + NADP+ <=> GMP + NADPH + H+ (R01134, EC 1.7.1.7). Catalysed by GMP reductase: gmpr (117477643), gmpr2 (117488123).
  Guanine => GMP. GMP + Diphosphate <=> Guanine + 5-Phospho-alpha-D-ribose 1-diphosphate (R01229, EC 2.4.2.8). Catalysed by hypoxanthine phosphoribosyltransferase: hprt1, hprt1l.
  GDP => GMP. GDP + H2O <=> GMP + Orthophosphate (R00328, EC 3.6.1.5, 3.6.1.6). Catalysed by apyrase: entpd1, entpd3; ectonucleoside triphosphate diphosphohydrolase 5/6: entpd6 (117472329), 117476663, 117498490; soluble calcium-activated nucleotidase 1: cant1b (117474669), cant1a (117493529); ectonucleoside triphosphate diphosphohydrolase 4: entpd4 (117496847).
  dGTP => dGMP. dGTP + H2O <=> dGMP + Diphosphate (R01855, EC 3.6.1.-). Catalysed by XTP/dITP diphosphohydrolase: itpa (117495578).
  dGMP <=> Deoxyguanosine. dGMP + H2O <=> Deoxyguanosine + Orthophosphate (R01968, EC 3.1.3.5, 3.1.3.89). Catalysed by 5'-nucleotidase: 117470835, nt5c2b, nt5c2l1, nt5c1aa, nt5c2a, 117484598, 117486963, 117494539; 5'-deoxynucleotidase: hddc2; 5'-nucleotidase: 117477218, 117498807.
  Deoxyguanosine <=> dGMP. ATP + Deoxyguanosine <=> ADP + dGMP (R01967, EC 2.7.1.113). Catalysed by deoxycitidine/deoxyadenosine/deoxyguanosine kinase: dck; deoxyguanosine kinase: dguok (117496817).
  dGMP <=> dGDP. ATP + dGMP <=> ADP + dGDP (R02090, EC 2.7.4.8). Catalysed by guanylate kinase: guk1a.
  N6-Succino-2-amino-2'-deoxyadenylate => dZMP. N6-Succino-2-amino-2'-deoxyadenylate <=> dZMP + Fumarate (R12851, EC 4.3.2.2). Catalysed by adenylosuccinate lyase: adsl.
  dZMP => dZDP. dZMP + ATP <=> dZDP + ADP (R12852, EC 2.7.4.8). Catalysed by guanylate kinase: guk1a.
  dZDP => dZTP. dZDP + ATP <=> dZTP + ADP (R12853, EC 2.7.4.6). Catalysed by nucleoside-diphosphate kinase: 117484704, nme3, nme4, 117493553, nme6, nme7.
  Deoxyguanosine <=> Guanine. Deoxyguanosine + Orthophosphate <=> Guanine + 2-Deoxy-D-ribose 1-phosphate (R01969, EC 2.4.2.1). Catalysed by purine-nucleoside phosphorylase: pnp4a, pnp6, pnp5a, 117500075.
  GTP => GDP. GTP + H2O <=> GDP + Orthophosphate (R00335, EC 3.6.1.5). Catalysed by apyrase: entpd1, entpd3.
  GTP => GMP. GTP + H2O <=> GMP + Diphosphate (R00426, EC 3.6.1.9). Catalysed by ectonucleotide pyrophosphatase/phosphodiesterase family member 1/3: 117477537, enpp1.
  Guanosine 3'-diphosphate 5'-triphosphate <=> Guanosine 3',5'-bis(diphosphate). Guanosine 3'-diphosphate 5'-triphosphate + H2O <=> Guanosine 3',5'-bis(diphosphate) + Orthophosphate (R03409, EC 3.6.1.11). Catalysed by exopolyphosphatase: prune1 (117483725).
  Guanosine 3',5'-bis(diphosphate) <=> GDP. Guanosine 3',5'-bis(diphosphate) + H2O <=> GDP + Diphosphate (R00336, EC 3.1.7.2). Catalysed by guanosine-3',5'-bis(diphosphate) 3'-pyrophosphohydrolase: hddc3 (117471680).
  GTP => 3',5'-Cyclic GMP. GTP <=> 3',5'-Cyclic GMP + Diphosphate (R00434, EC 4.6.1.1, 4.6.1.2). Catalysed by guanylate cyclase, other: 117494909; adenylate cyclase 1: 117489047, adcy1a; adenylate cyclase 2: adcy2b, adcy2a; adenylate cyclase 3: adcy3a, 117493182; adenylate cyclase 5: adcy5; adenylate cyclase 6: 117479566, 117494413; adenylate cyclase 7: adcy7; adenylate cyclase 8: adcy8, si:dkey-206f10.1; adenylate cyclase 9: adcy9a, 117492576; guanylate cyclase soluble subunit alpha: gucy1a2 (117470373), gucy1a1 (117482400); guanylate cyclase soluble subunit beta: 117494909, 117471136, gucy1b2 (117477420), gucy1b1 (117482401); heat-stable enterotoxin receptor: gucy2c (117492167); guanylate cyclase 2D/E: 117475770; guanylate cyclase 2F: gucy2f (117470185), gc2 (117497949); atrial natriuretic peptide receptor 1: 117476208, 117496429; atrial natriuretic peptide receptor 2: 117479053, 117480799, 117495181; guanylate cyclase 2G: gucy2g (117473462).
  3',5'-Cyclic GMP => GMP. 3',5'-Cyclic GMP + H2O <=> GMP (R01234, EC 3.1.4.17, 3.1.4.35). Catalysed by rod cGMP-specific 3',5'-cyclic phosphodiesterase subunit alpha: pde6a (117486850); cGMP-inhibited 3',5'-cyclic phosphodiesterase B: pde3b; dual 3',5'-cyclic-AMP and -GMP phosphodiesterase 11: pde11al, pde11a; calcium/calmodulin-dependent 3',5'-cyclic nucleotide phosphodiesterase: pde1cb, 117489803, pde1ca; rod cGMP-specific 3',5'-cyclic phosphodiesterase subunit beta: pde6b (117476678); cone cGMP-specific 3',5'-cyclic phosphodiesterase subunit alpha': pde6c (117473717), 117499802; retinal rod rhodopsin-sensitive cGMP 3',5'-cyclic phosphodiesterase subunit delta: pde6d (117491010); retinal rod rhodopsin-sensitive cGMP 3',5'-cyclic phosphodiesterase subunit gamma: pde6gb (117473979); high affinity cGMP-specific 3',5'-cyclic phosphodiesterase 9: pde9al (117470476), 117485613, pde9a (117485679), 117486819; cGMP-specific 3',5'-cyclic phosphodiesterase: 117474809, pde5ab (117482682); cGMP-dependent 3',5'-cyclic phosphodiesterase: pde2a; cAMP and cAMP-inhibited cGMP 3',5'-cyclic phosphodiesterase 10: pde10a; cGMP-inhibited 3',5'-cyclic phosphodiesterase A: 117470539, 117494997.
  GTP => P1,P4-Bis(5'-guanosyl) tetraphosphate. P1,P4-Bis(5'-guanosyl) tetraphosphate + H2O <=> GTP + GMP (R01232, EC 3.6.1.17). Catalysed by bis(5'-nucleosidyl)-tetraphosphatase: nudt2.
  P1,P3-Bis(5'-adenosyl) triphosphate => ADP. P1,P3-Bis(5'-adenosyl) triphosphate + H2O <=> ADP + AMP (R00187, EC 3.6.1.29). Catalysed by ectonucleotide pyrophosphatase/phosphodiesterase family member 4: enpp4 (117499037).
  ITP => IDP. ITP + H2O <=> IDP + Orthophosphate (R00719, EC 3.6.1.5). Catalysed by apyrase: entpd1, entpd3.
  IDP <=> ITP. ATP + IDP <=> ADP + ITP (R00722, EC 2.7.4.6). Catalysed by nucleoside-diphosphate kinase: 117484704, nme3, nme4, 117493553, nme6, nme7; adenylate/nucleoside-diphosphate kinase: ak9.
  ITP => IMP. ITP + H2O <=> IMP + Diphosphate (R00720, EC 3.6.1.66). Catalysed by XTP/dITP diphosphohydrolase: itpa.
  IDP => IMP. IDP + H2O <=> IMP + Orthophosphate (R00961, EC 3.6.1.5, 3.6.1.6, 3.6.1.64). Catalysed by apyrase: entpd1, entpd3; ectonucleoside triphosphate diphosphohydrolase 5/6: entpd6, 117476663, 117498490; soluble calcium-activated nucleotidase 1: cant1b, cant1a; ectonucleoside triphosphate diphosphohydrolase 4: entpd4; U8 snoRNA-decapping enzyme: zgc:103759 (117493976).
  ADP-ribose => D-Ribose 5-phosphate. ADP-ribose + H2O <=> AMP + D-Ribose 5-phosphate (R01054, EC 3.6.1.13, 3.6.1.53). Catalysed by manganese-dependent ADP-ribose/CDP-alcohol diphosphatase: adprm (117483657); ADP-ribose diphosphatase / 8-oxo-dGDP phosphatase / ADP-D-ribose pyrophosphorylase: nudt5 (117483184); ADP-ribose diphosphatase: nudt9 (117492141).
  alpha-D-Ribose 1-phosphate <=> D-Ribose 5-phosphate (R01057, EC 5.4.2.2, 5.4.2.7). Catalysed by phosphoglucomutase: 117488838, pgm1 (117495944); phosphoglucomutase / phosphopentomutase: pgm2 (117474774).
  P1,P4-Bis(5'-xanthosyl) tetraphosphate => XTP. P1,P4-Bis(5'-xanthosyl) tetraphosphate + H2O <=> XTP + Xanthosine 5'-phosphate (R02805, EC 3.6.1.17). Catalysed by bis(5'-nucleosidyl)-tetraphosphatase: nudt2.
  XTP => Xanthosine 5'-phosphate. XTP + H2O <=> Xanthosine 5'-phosphate + Diphosphate (R02720, EC 3.6.1.66). Catalysed by XTP/dITP diphosphohydrolase: itpa.
  dIDP <=> dITP. ATP + dIDP <=> ADP + dITP (R03530, EC 2.7.4.6). Catalysed by nucleoside-diphosphate kinase: 117484704, nme3, nme4, 117493553, nme6, nme7; adenylate/nucleoside-diphosphate kinase: ak9.
  dITP => 2'-Deoxyinosine 5'-phosphate. dITP + H2O <=> 2'-Deoxyinosine 5'-phosphate + Diphosphate (R03531, EC 3.6.1.66). Catalysed by XTP/dITP diphosphohydrolase: itpa.
  dIDP => 2'-Deoxyinosine 5'-phosphate. dIDP + H2O <=> 2'-Deoxyinosine 5'-phosphate + Orthophosphate (R10235, EC 3.6.1.64). Catalysed by U8 snoRNA-decapping enzyme: zgc:103759.
  Sulfate => Adenylyl sulfate. ATP + Sulfate <=> Diphosphate + Adenylyl sulfate (R00529, EC 2.7.7.4). Catalysed by 3'-phosphoadenosine 5'-phosphosulfate synthase: papss1 (117481693), 117499933.
  Adenylyl sulfate => 3'-Phosphoadenylyl sulfate. ATP + Adenylyl sulfate <=> ADP + 3'-Phosphoadenylyl sulfate (R00509, EC 2.7.1.25). Catalysed by 3'-phosphoadenosine 5'-phosphosulfate synthase: papss1, 117499933.

Modules complete in this genome:
  De novo purine biosynthesis, PRPP + glutamine => IMP (M00048)
  Adenine ribonucleotide biosynthesis, IMP => ADP,ATP (M00049)
  Guanine ribonucleotide biosynthesis, IMP => GDP,GTP (M00050)
  Deoxyribonucleotide biosynthesis, ADP/GDP/CDP/UDP => dATP/dGTP/dCTP/dUTP (M00053)
  PRPP biosynthesis, ribose-5P => PRPP (M00005)
  Purine degradation, xanthine => urea (M00546)
  Guanine ribonucleotide degradation, GMP => Urate (M00959)
  Adenine ribonucleotide degradation, AMP => Urate (M00958)
